Organism: Oryza sativa Japonica Group
Source: MapMan bin assignment (MapMan store resource 541)

Genes assigned to this bin (2):
- LOC4333576 (uncharacterized LOC4333576)
- LOC4334358 (protein IQ-DOMAIN 5)

MapMan bin: Protein biosynthesis > translation elongation > eEF2 mRNA-translocation factor activity > regulatory eEF2 diphthamide-modification > diphthamide biosynthesis chaperone (DPH3)
Identifier: 17.4.2.2.3
Parent bin: Protein biosynthesis > translation elongation > eEF2 mRNA-translocation factor activity > regulatory eEF2 diphthamide-modification
